Path2Models BMID000000142517: Steroid degradation
Organism: Gorilla gorilla gorilla
2 reactions and 5 genes.
The model assigns no subsystems; reactions are grouped by the KEGG pathway of their KEGG reaction, so a group may be only a fragment of its pathway. Arrows are two-way because the pipeline did not curate directions.

1. Testosterone:NADP+ 17-oxidoreductase (MNXR3030_i), EC 1.1.1.239, 1.1.1.51, 1.1.1.62, 1.1.1.63, 1.1.1.64
   H(+) + androstenedione + NADPH ⇌ testosterone + NADP(+)  (intracellular)
   Genes: HSD17B3 or AKR1C3 or HSD17B2 or HSD17B8 or LOC101153072

2. Testosterone:NAD+ 17-oxidoreductase (MNXR3029_i), EC 1.1.1.239, 1.1.1.51, 1.1.1.62, 1.1.1.63
   H(+) + NADH(2-) + androstenedione ⇌ testosterone + NAD(+)  (intracellular)
   Genes: HSD17B2 or HSD17B8 or LOC101153072 or HSD17B3

Genes: HSD17B3, AKR1C3, HSD17B2, HSD17B8, LOC101153072